gene02558-v1.0-hybrid targets
Fragaria vesca, PlantRegMap

Method: promoter scan with the factor's binding motif, no further support

Genes with the motif in their promoter (902):
gene28216-v1.0-hybrid, gene03064-v1.0-hybrid, gene22107-v1.0-hybrid, gene09249-v1.0-hybrid, gene01908-v1.0-hybrid, gene28092-v1.0-hybrid, gene08819-v1.0-hybrid, gene03754-v1.0-hybrid, gene26200-v1.0-hybrid, gene17474-v1.0-hybrid, gene05353-v1.0-hybrid, gene24646-v1.0-hybrid, gene18594-v1.0-hybrid, gene23285-v1.0-hybrid, gene02657-v1.0-hybrid, gene10868-v1.0-hybrid, gene00783-v1.0-hybrid, gene29817-v1.0-hybrid, gene30588-v1.0-hybrid, gene11464-v1.0-hybrid, gene02556-v1.0-hybrid, gene01185-v1.0-hybrid, gene05833-v1.0-hybrid, gene25171-v1.0-hybrid, gene29194-v1.0-hybrid,
gene11225-v1.0-hybrid, gene17364-v1.0-hybrid, gene22902-v1.0-hybrid, gene06578-v1.0-hybrid, gene31025-v1.0-hybrid, gene22148-v1.0-hybrid, gene24002-v1.0-hybrid, gene04551-v1.0-hybrid, gene09981-v1.0-hybrid, gene06419-v1.0-hybrid, gene09722-v1.0-hybrid, gene17810-v1.0-hybrid, gene26557-v1.0-hybrid, gene23386-v1.0-hybrid, gene12274-v1.0-hybrid, gene26481-v1.0-hybrid, gene06688-v1.0-hybrid, gene23208-v1.0-hybrid, gene09724-v1.0-hybrid, gene10367-v1.0-hybrid, gene14113-v1.0-hybrid, gene01832-v1.0-hybrid, gene08104-v1.0-hybrid, gene11191-v1.0-hybrid, gene14859-v1.0-hybrid,
gene03569-v1.0-hybrid, gene13677-v1.0-hybrid, gene09932-v1.0-hybrid, gene03669-v1.0-hybrid, gene01199-v1.0-hybrid, gene17117-v1.0-hybrid, gene26014-v1.0-hybrid, gene30577-v1.0-hybrid, gene01852-v1.0-hybrid, gene09034-v1.0-hybrid, gene22608-v1.0-hybrid, gene19456-v1.0-hybrid, gene26412-v1.0-hybrid, gene27357-v1.0-hybrid, gene12830-v1.0-hybrid, gene11133-v1.0-hybrid, gene07857-v1.0-hybrid, gene13066-v1.0-hybrid, gene19885-v1.0-hybrid, gene00161-v1.0-hybrid, gene13985-v1.0-hybrid, gene28791-v1.0-hybrid, gene30157-v1.0-hybrid, gene27474-v1.0-hybrid, gene18453-v1.0-hybrid,
gene18672-v1.0-hybrid, gene20161-v1.0-hybrid, gene13166-v1.0-hybrid, gene10228-v1.0-hybrid, gene27543-v1.0-hybrid, gene01054-v1.0-hybrid, gene14102-v1.0-hybrid, gene27449-v1.0-hybrid, gene31126-v1.0-hybrid, gene04222-v1.0-hybrid, gene11328-v1.0-hybrid, gene22237-v1.0-hybrid, gene27258-v1.0-hybrid, gene18695-v1.0-hybrid, gene05451-v1.0-hybrid, gene28524-v1.0-hybrid, gene14224-v1.0-hybrid, gene34676-v1.0-hybrid, gene26160-v1.0-hybrid, gene13816-v1.0-hybrid, gene10869-v1.0-hybrid, gene13021-v1.0-hybrid, gene22716-v1.0-hybrid, gene24461-v1.0-hybrid, gene02144-v1.0-hybrid,
gene04184-v1.0-hybrid, gene24928-v1.0-hybrid, gene19018-v1.0-hybrid, gene10739-v1.0-hybrid, gene07512-v1.0-hybrid, gene19814-v1.0-hybrid, gene14195-v1.0-hybrid, gene10472-v1.0-hybrid, gene29390-v1.0-hybrid, gene28114-v1.0-hybrid, gene05152-v1.0-hybrid, gene26704-v1.0-hybrid, gene07965-v1.0-hybrid, gene14459-v1.0-hybrid, gene15737-v1.0-hybrid, gene25177-v1.0-hybrid, gene19073-v1.0-hybrid, gene14895-v1.0-hybrid, gene04257-v1.0-hybrid, gene11381-v1.0-hybrid, gene35075-v1.0-hybrid, gene13584-v1.0-hybrid, gene25013-v1.0-hybrid, gene12638-v1.0-hybrid, gene00400-v1.0-hybrid,
gene17948-v1.0-hybrid, gene20642-v1.0-hybrid, gene16231-v1.0-hybrid, gene32248-v1.0-hybrid, gene17354-v1.0-hybrid, gene31464-v1.0-hybrid, gene20676-v1.0-hybrid, gene31349-v1.0-hybrid, gene13956-v1.0-hybrid, gene25887-v1.0-hybrid, gene12146-v1.0-hybrid, gene30250-v1.0-hybrid, gene25518-v1.0-hybrid, gene00555-v1.0-hybrid, gene17237-v1.0-hybrid, gene31478-v1.0-hybrid, gene00714-v1.0-hybrid, gene13236-v1.0-hybrid, gene27752-v1.0-hybrid, gene21214-v1.0-hybrid, gene30190-v1.0-hybrid, gene22597-v1.0-hybrid, gene23453-v1.0-hybrid, gene24424-v1.0-hybrid, gene18158-v1.0-hybrid,
gene02558-v1.0-hybrid, gene22542-v1.0-hybrid, gene04215-v1.0-hybrid, gene06022-v1.0-hybrid, gene26678-v1.0-hybrid, gene02299-v1.0-hybrid, gene21029-v1.0-hybrid, gene05765-v1.0-hybrid, gene22660-v1.0-hybrid, gene22749-v1.0-hybrid, gene20619-v1.0-hybrid, gene22994-v1.0-hybrid, gene25188-v1.0-hybrid, gene34581-v1.0-hybrid, gene24668-v1.0-hybrid, gene16009-v1.0-hybrid, gene22039-v1.0-hybrid, gene32697-v1.0-hybrid, gene14640-v1.0-hybrid, gene21387-v1.0-hybrid, gene18865-v1.0-hybrid, gene12081-v1.0-hybrid, gene14244-v1.0-hybrid, gene03817-v1.0-hybrid, gene15106-v1.0-hybrid,
gene04337-v1.0-hybrid, gene34836-v1.0-hybrid, gene17750-v1.0-hybrid, gene29546-v1.0-hybrid, gene06384-v1.0-hybrid, gene11523-v1.0-hybrid, gene07978-v1.0-hybrid, gene20690-v1.0-hybrid, gene00730-v1.0-hybrid, gene29143-v1.0-hybrid, gene08179-v1.0-hybrid, gene05454-v1.0-hybrid, gene14182-v1.0-hybrid, gene21670-v1.0-hybrid, gene20872-v1.0-hybrid, gene08895-v1.0-hybrid, gene34224-v1.0-hybrid, gene01837-v1.0-hybrid, gene12622-v1.0-hybrid, gene29275-v1.0-hybrid, gene34784-v1.0-hybrid, gene11339-v1.0-hybrid, gene30156-v1.0-hybrid, gene17311-v1.0-hybrid, gene12984-v1.0-hybrid,
gene32493-v1.0-hybrid, gene04457-v1.0-hybrid, gene34548-v1.0-hybrid, gene18168-v1.0-hybrid, gene30379-v1.0-hybrid, gene15119-v1.0-hybrid, gene20744-v1.0-hybrid, gene20089-v1.0-hybrid, gene29604-v1.0-hybrid, gene18090-v1.0-hybrid, gene02037-v1.0-hybrid, gene02280-v1.0-hybrid, gene05954-v1.0-hybrid, gene13739-v1.0-hybrid, gene22511-v1.0-hybrid, gene13937-v1.0-hybrid, gene23209-v1.0-hybrid, gene16815-v1.0-hybrid, gene16987-v1.0-hybrid, gene05900-v1.0-hybrid, gene26207-v1.0-hybrid, gene29058-v1.0-hybrid, gene14781-v1.0-hybrid, gene13361-v1.0-hybrid, gene11401-v1.0-hybrid,
gene12766-v1.0-hybrid, gene13797-v1.0-hybrid, gene15213-v1.0-hybrid, gene30124-v1.0-hybrid, gene20785-v1.0-hybrid, gene03609-v1.0-hybrid, gene15526-v1.0-hybrid, gene21270-v1.0-hybrid, gene19337-v1.0-hybrid, gene04832-v1.0-hybrid, gene22622-v1.0-hybrid, gene08043-v1.0-hybrid, gene03315-v1.0-hybrid, gene02454-v1.0-hybrid, gene23388-v1.0-hybrid, gene30094-v1.0-hybrid, gene13022-v1.0-hybrid, gene20567-v1.0-hybrid, gene24656-v1.0-hybrid, gene23775-v1.0-hybrid, gene25442-v1.0-hybrid, gene27334-v1.0-hybrid, gene00599-v1.0-hybrid, gene05181-v1.0-hybrid, gene18820-v1.0-hybrid,
gene25478-v1.0-hybrid, gene30804-v1.0-hybrid, gene06603-v1.0-hybrid, gene12202-v1.0-hybrid, gene00973-v1.0-hybrid, gene28534-v1.0-hybrid, gene26046-v1.0-hybrid, gene32641-v1.0-hybrid, gene00395-v1.0-hybrid, gene03500-v1.0-hybrid, gene27681-v1.0-hybrid, gene21384-v1.0-hybrid, gene27392-v1.0-hybrid, gene30617-v1.0-hybrid, gene23616-v1.0-hybrid, gene01206-v1.0-hybrid, gene34506-v1.0-hybrid, gene22835-v1.0-hybrid, gene29697-v1.0-hybrid, gene19912-v1.0-hybrid, gene21997-v1.0-hybrid, gene16884-v1.0-hybrid, gene14542-v1.0-hybrid, gene07815-v1.0-hybrid, gene20871-v1.0-hybrid,
gene23251-v1.0-hybrid, gene28647-v1.0-hybrid, gene27601-v1.0-hybrid, gene08356-v1.0-hybrid, gene13604-v1.0-hybrid, gene11802-v1.0-hybrid, gene30344-v1.0-hybrid, gene03323-v1.0-hybrid, gene16161-v1.0-hybrid, gene19066-v1.0-hybrid, gene10556-v1.0-hybrid, gene19567-v1.0-hybrid, gene11020-v1.0-hybrid, gene13174-v1.0-hybrid, gene11104-v1.0-hybrid, gene18656-v1.0-hybrid, gene34672-v1.0-hybrid, gene12201-v1.0-hybrid, gene32526-v1.0-hybrid, gene04165-v1.0-hybrid, gene14780-v1.0-hybrid, gene01459-v1.0-hybrid, gene31566-v1.0-hybrid, gene12755-v1.0-hybrid, gene29912-v1.0-hybrid,
gene17771-v1.0-hybrid, gene14937-v1.0-hybrid, gene02098-v1.0-hybrid, gene09718-v1.0-hybrid, gene01143-v1.0-hybrid, gene29915-v1.0-hybrid, gene20274-v1.0-hybrid, gene15092-v1.0-hybrid, gene19947-v1.0-hybrid, gene31596-v1.0-hybrid, gene20621-v1.0-hybrid, gene11045-v1.0-hybrid, gene07067-v1.0-hybrid, gene19659-v1.0-hybrid, gene08736-v1.0-hybrid, gene15858-v1.0-hybrid, gene10732-v1.0-hybrid, gene08902-v1.0-hybrid, gene00339-v1.0-hybrid, gene01821-v1.0-hybrid, gene12620-v1.0-hybrid, gene18459-v1.0-hybrid, gene10443-v1.0-hybrid, gene02099-v1.0-hybrid, gene28218-v1.0-hybrid,
gene26231-v1.0-hybrid, gene27383-v1.0-hybrid, gene33988-v1.0-hybrid, gene08217-v1.0-hybrid, gene12862-v1.0-hybrid, gene18189-v1.0-hybrid, gene14326-v1.0-hybrid, gene24857-v1.0-hybrid, gene14669-v1.0-hybrid, gene27058-v1.0-hybrid, gene18331-v1.0-hybrid, gene10887-v1.0-hybrid, gene26365-v1.0-hybrid, gene35012-v1.0-hybrid, gene03769-v1.0-hybrid, gene05039-v1.0-hybrid, gene19902-v1.0-hybrid, gene22353-v1.0-hybrid, gene02476-v1.0-hybrid, gene31338-v1.0-hybrid, gene01590-v1.0-hybrid, gene06666-v1.0-hybrid, gene05485-v1.0-hybrid, gene07679-v1.0-hybrid, gene24281-v1.0-hybrid,
gene34654-v1.0-hybrid, gene21725-v1.0-hybrid, gene24553-v1.0-hybrid, gene15613-v1.0-hybrid, gene33912-v1.0-hybrid, gene01131-v1.0-hybrid, gene20879-v1.0-hybrid, gene13938-v1.0-hybrid, gene16390-v1.0-hybrid, gene25591-v1.0-hybrid, gene13931-v1.0-hybrid, gene05329-v1.0-hybrid, gene24396-v1.0-hybrid, gene29816-v1.0-hybrid, gene29870-v1.0-hybrid, gene18677-v1.0-hybrid, gene24371-v1.0-hybrid, gene08415-v1.0-hybrid, gene08587-v1.0-hybrid, gene13755-v1.0-hybrid, gene14910-v1.0-hybrid, gene07638-v1.0-hybrid, gene18516-v1.0-hybrid, gene20975-v1.0-hybrid, gene21128-v1.0-hybrid,
gene08475-v1.0-hybrid, gene12898-v1.0-hybrid, gene33903-v1.0-hybrid, gene05500-v1.0-hybrid, gene24888-v1.0-hybrid, gene15674-v1.0-hybrid, gene24075-v1.0-hybrid, gene30710-v1.0-hybrid, gene13306-v1.0-hybrid, gene26957-v1.0-hybrid, gene14379-v1.0-hybrid, gene22717-v1.0-hybrid, gene07991-v1.0-hybrid, gene13507-v1.0-hybrid, gene10235-v1.0-hybrid, gene05618-v1.0-hybrid, gene31796-v1.0-hybrid, gene32660-v1.0-hybrid, gene29017-v1.0-hybrid, gene15012-v1.0-hybrid, gene03169-v1.0-hybrid, gene15401-v1.0-hybrid, gene04380-v1.0-hybrid, gene01882-v1.0-hybrid, gene25833-v1.0-hybrid,
gene09588-v1.0-hybrid, gene03680-v1.0-hybrid, gene31470-v1.0-hybrid, gene20706-v1.0-hybrid, gene11101-v1.0-hybrid, gene04788-v1.0-hybrid, gene01134-v1.0-hybrid, gene14616-v1.0-hybrid, gene04922-v1.0-hybrid, gene16510-v1.0-hybrid, gene21406-v1.0-hybrid, gene17335-v1.0-hybrid, gene05565-v1.0-hybrid, gene13743-v1.0-hybrid, gene31783-v1.0-hybrid, gene26761-v1.0-hybrid, gene04873-v1.0-hybrid, gene16092-v1.0-hybrid, gene02100-v1.0-hybrid, gene04933-v1.0-hybrid, gene05705-v1.0-hybrid, gene24419-v1.0-hybrid, gene21361-v1.0-hybrid, gene00752-v1.0-hybrid, gene23385-v1.0-hybrid,
gene05729-v1.0-hybrid, gene16375-v1.0-hybrid, gene22676-v1.0-hybrid, gene16851-v1.0-hybrid, gene24348-v1.0-hybrid, gene22688-v1.0-hybrid, gene25579-v1.0-hybrid, gene18027-v1.0-hybrid, gene13080-v1.0-hybrid, gene34757-v1.0-hybrid, gene24954-v1.0-hybrid, gene29522-v1.0-hybrid, gene23072-v1.0-hybrid, gene22938-v1.0-hybrid, gene03434-v1.0-hybrid, gene25116-v1.0-hybrid, gene02557-v1.0-hybrid, gene13256-v1.0-hybrid, gene18467-v1.0-hybrid, gene27150-v1.0-hybrid, gene32076-v1.0-hybrid, gene31579-v1.0-hybrid, gene01316-v1.0-hybrid, gene09345-v1.0-hybrid, gene25686-v1.0-hybrid,
gene18807-v1.0-hybrid, gene17895-v1.0-hybrid, gene22403-v1.0-hybrid, gene20822-v1.0-hybrid, gene01331-v1.0-hybrid, gene16116-v1.0-hybrid, gene15603-v1.0-hybrid, gene06602-v1.0-hybrid, gene11623-v1.0-hybrid, gene26057-v1.0-hybrid, gene28091-v1.0-hybrid, gene15448-v1.0-hybrid, gene18998-v1.0-hybrid, gene32059-v1.0-hybrid, gene02300-v1.0-hybrid, gene26589-v1.0-hybrid, gene20830-v1.0-hybrid, gene09797-v1.0-hybrid, gene30466-v1.0-hybrid, gene29658-v1.0-hybrid, gene16688-v1.0-hybrid, gene04842-v1.0-hybrid, gene16774-v1.0-hybrid, gene20453-v1.0-hybrid, gene31846-v1.0-hybrid,
gene28343-v1.0-hybrid, gene03853-v1.0-hybrid, gene21455-v1.0-hybrid, gene08292-v1.0-hybrid, gene21327-v1.0-hybrid, gene34644-v1.0-hybrid, gene18122-v1.0-hybrid, gene23747-v1.0-hybrid, gene04218-v1.0-hybrid, gene27073-v1.0-hybrid, gene31318-v1.0-hybrid, gene05740-v1.0-hybrid, gene04567-v1.0-hybrid, gene11205-v1.0-hybrid, gene19980-v1.0-hybrid, gene08402-v1.0-hybrid, gene02513-v1.0-hybrid, gene26958-v1.0-hybrid, gene02616-v1.0-hybrid, gene15497-v1.0-hybrid, gene27999-v1.0-hybrid, gene25340-v1.0-hybrid, gene20162-v1.0-hybrid, gene20836-v1.0-hybrid, gene27527-v1.0-hybrid,
gene20837-v1.0-hybrid, gene18832-v1.0-hybrid, gene19630-v1.0-hybrid, gene11160-v1.0-hybrid, gene03670-v1.0-hybrid, gene27803-v1.0-hybrid, gene13206-v1.0-hybrid, gene05673-v1.0-hybrid, gene10984-v1.0-hybrid, gene18530-v1.0-hybrid, gene32261-v1.0-hybrid, gene23829-v1.0-hybrid, gene00295-v1.0-hybrid, gene24896-v1.0-hybrid, gene15470-v1.0-hybrid, gene21199-v1.0-hybrid, gene20304-v1.0-hybrid, gene18116-v1.0-hybrid, gene14691-v1.0-hybrid, gene01681-v1.0-hybrid, gene15307-v1.0-hybrid, gene29684-v1.0-hybrid, gene12518-v1.0-hybrid, gene03499-v1.0-hybrid, gene22125-v1.0-hybrid,
gene30249-v1.0-hybrid, gene21926-v1.0-hybrid, gene25933-v1.0-hybrid, gene20756-v1.0-hybrid, gene21129-v1.0-hybrid, gene13077-v1.0-hybrid, gene34093-v1.0-hybrid, gene29922-v1.0-hybrid, gene18864-v1.0-hybrid, gene19673-v1.0-hybrid, gene28034-v1.0-hybrid, gene06846-v1.0-hybrid, gene17081-v1.0-hybrid, gene09440-v1.0-hybrid, gene03770-v1.0-hybrid, gene20138-v1.0-hybrid, gene19615-v1.0-hybrid, gene25527-v1.0-hybrid, gene13659-v1.0-hybrid, gene28386-v1.0-hybrid, gene35220-v1.0-hybrid, gene08744-v1.0-hybrid, gene11819-v1.0-hybrid, gene15587-v1.0-hybrid, gene27391-v1.0-hybrid,
gene16773-v1.0-hybrid, gene29783-v1.0-hybrid, gene05640-v1.0-hybrid, gene30740-v1.0-hybrid, gene02469-v1.0-hybrid, gene20896-v1.0-hybrid, gene23094-v1.0-hybrid, gene27180-v1.0-hybrid, gene30100-v1.0-hybrid, gene23975-v1.0-hybrid, gene04571-v1.0-hybrid, gene22295-v1.0-hybrid, gene10807-v1.0-hybrid, gene27206-v1.0-hybrid, gene18161-v1.0-hybrid, gene20305-v1.0-hybrid, gene19753-v1.0-hybrid, gene26389-v1.0-hybrid, gene24945-v1.0-hybrid, gene11278-v1.0-hybrid, gene06336-v1.0-hybrid, gene35224-v1.0-hybrid, gene06482-v1.0-hybrid, gene12284-v1.0-hybrid, gene27909-v1.0-hybrid,
gene26340-v1.0-hybrid, gene08167-v1.0-hybrid, gene25274-v1.0-hybrid, gene20467-v1.0-hybrid, gene10871-v1.0-hybrid, gene24557-v1.0-hybrid, gene33913-v1.0-hybrid, gene01040-v1.0-hybrid, gene10487-v1.0-hybrid, gene18330-v1.0-hybrid, gene24893-v1.0-hybrid, gene29146-v1.0-hybrid, gene21894-v1.0-hybrid, gene16127-v1.0-hybrid, gene09416-v1.0-hybrid, gene23190-v1.0-hybrid, gene04773-v1.0-hybrid, gene23434-v1.0-hybrid, gene27804-v1.0-hybrid, gene11663-v1.0-hybrid, gene04506-v1.0-hybrid, gene27126-v1.0-hybrid, gene34077-v1.0-hybrid, gene20499-v1.0-hybrid, gene32413-v1.0-hybrid,
gene01069-v1.0-hybrid, gene05608-v1.0-hybrid, gene18057-v1.0-hybrid, gene09044-v1.0-hybrid, gene18510-v1.0-hybrid, gene31955-v1.0-hybrid, gene01833-v1.0-hybrid, gene21189-v1.0-hybrid, gene09248-v1.0-hybrid, gene27699-v1.0-hybrid, gene06577-v1.0-hybrid, gene30564-v1.0-hybrid, gene11341-v1.0-hybrid, gene03880-v1.0-hybrid, gene25583-v1.0-hybrid, gene18065-v1.0-hybrid, gene18671-v1.0-hybrid, gene04787-v1.0-hybrid, gene15612-v1.0-hybrid, gene03954-v1.0-hybrid, gene12892-v1.0-hybrid, gene34954-v1.0-hybrid, gene28298-v1.0-hybrid, gene31379-v1.0-hybrid, gene12731-v1.0-hybrid,
gene25885-v1.0-hybrid, gene01820-v1.0-hybrid, gene31633-v1.0-hybrid, gene03213-v1.0-hybrid, gene07969-v1.0-hybrid, gene28825-v1.0-hybrid, gene22801-v1.0-hybrid, gene30875-v1.0-hybrid, gene22859-v1.0-hybrid, gene04570-v1.0-hybrid, gene20298-v1.0-hybrid, gene23461-v1.0-hybrid, gene14123-v1.0-hybrid, gene02367-v1.0-hybrid, gene05963-v1.0-hybrid, gene29119-v1.0-hybrid, gene34159-v1.0-hybrid, gene24827-v1.0-hybrid, gene32037-v1.0-hybrid, gene05715-v1.0-hybrid, gene06820-v1.0-hybrid, gene02276-v1.0-hybrid, gene12032-v1.0-hybrid, gene29949-v1.0-hybrid, gene34938-v1.0-hybrid,
gene05043-v1.0-hybrid, gene17951-v1.0-hybrid, gene20909-v1.0-hybrid, gene30050-v1.0-hybrid, gene14668-v1.0-hybrid, gene10291-v1.0-hybrid, gene17473-v1.0-hybrid, gene10314-v1.0-hybrid, gene16576-v1.0-hybrid, gene03973-v1.0-hybrid, gene01397-v1.0-hybrid, gene16221-v1.0-hybrid, gene07570-v1.0-hybrid, gene30618-v1.0-hybrid, gene23686-v1.0-hybrid, gene04323-v1.0-hybrid, gene19887-v1.0-hybrid, gene27018-v1.0-hybrid, gene24826-v1.0-hybrid, gene18445-v1.0-hybrid, gene02245-v1.0-hybrid, gene21573-v1.0-hybrid, gene03503-v1.0-hybrid, gene21678-v1.0-hybrid, gene26119-v1.0-hybrid,
gene12428-v1.0-hybrid, gene21882-v1.0-hybrid, gene11972-v1.0-hybrid, gene28636-v1.0-hybrid, gene09721-v1.0-hybrid, gene34465-v1.0-hybrid, gene06412-v1.0-hybrid, gene15011-v1.0-hybrid, gene21031-v1.0-hybrid, gene13611-v1.0-hybrid, gene26446-v1.0-hybrid, gene07074-v1.0-hybrid, gene32509-v1.0-hybrid, gene02676-v1.0-hybrid, gene21399-v1.0-hybrid, gene29497-v1.0-hybrid, gene08371-v1.0-hybrid, gene12375-v1.0-hybrid, gene03411-v1.0-hybrid, gene00096-v1.0-hybrid, gene32205-v1.0-hybrid, gene23127-v1.0-hybrid, gene34514-v1.0-hybrid, gene12106-v1.0-hybrid, gene08731-v1.0-hybrid,
gene19074-v1.0-hybrid, gene10980-v1.0-hybrid, gene05008-v1.0-hybrid, gene30991-v1.0-hybrid, gene28217-v1.0-hybrid, gene27048-v1.0-hybrid, gene05713-v1.0-hybrid, gene06398-v1.0-hybrid, gene19852-v1.0-hybrid, gene09535-v1.0-hybrid, gene00573-v1.0-hybrid, gene02570-v1.0-hybrid, gene03525-v1.0-hybrid, gene22040-v1.0-hybrid, gene05504-v1.0-hybrid, gene18517-v1.0-hybrid, gene31104-v1.0-hybrid, gene14724-v1.0-hybrid, gene30103-v1.0-hybrid, gene10933-v1.0-hybrid, gene28604-v1.0-hybrid, gene10329-v1.0-hybrid, gene34637-v1.0-hybrid, gene14827-v1.0-hybrid, gene22530-v1.0-hybrid,
gene18358-v1.0-hybrid, gene16103-v1.0-hybrid, gene02674-v1.0-hybrid, gene24422-v1.0-hybrid, gene09851-v1.0-hybrid, gene26652-v1.0-hybrid, gene08069-v1.0-hybrid, gene23159-v1.0-hybrid, gene24812-v1.0-hybrid, gene06852-v1.0-hybrid, gene24238-v1.0-hybrid, gene18831-v1.0-hybrid, gene10870-v1.0-hybrid, gene34472-v1.0-hybrid, gene22016-v1.0-hybrid, gene19871-v1.0-hybrid, gene19886-v1.0-hybrid, gene01986-v1.0-hybrid, gene32628-v1.0-hybrid, gene12797-v1.0-hybrid, gene10983-v1.0-hybrid, gene31360-v1.0-hybrid, gene31475-v1.0-hybrid, gene10222-v1.0-hybrid, gene14735-v1.0-hybrid,
gene19680-v1.0-hybrid, gene02705-v1.0-hybrid, gene11746-v1.0-hybrid, gene24375-v1.0-hybrid, gene15729-v1.0-hybrid, gene13273-v1.0-hybrid, gene16618-v1.0-hybrid, gene05218-v1.0-hybrid, gene24932-v1.0-hybrid, gene21852-v1.0-hybrid, gene26301-v1.0-hybrid, gene13035-v1.0-hybrid, gene24940-v1.0-hybrid, gene05543-v1.0-hybrid, gene08411-v1.0-hybrid, gene31974-v1.0-hybrid, gene30626-v1.0-hybrid, gene16567-v1.0-hybrid, gene22923-v1.0-hybrid, gene18220-v1.0-hybrid, gene22707-v1.0-hybrid, gene13372-v1.0-hybrid, gene20006-v1.0-hybrid, gene25860-v1.0-hybrid, gene13818-v1.0-hybrid,
gene29696-v1.0-hybrid, gene13404-v1.0-hybrid, gene26140-v1.0-hybrid, gene16689-v1.0-hybrid, gene30138-v1.0-hybrid, gene34149-v1.0-hybrid, gene04388-v1.0-hybrid, gene14621-v1.0-hybrid, gene18851-v1.0-hybrid, gene09428-v1.0-hybrid, gene03818-v1.0-hybrid, gene05591-v1.0-hybrid, gene09986-v1.0-hybrid, gene03681-v1.0-hybrid, gene34530-v1.0-hybrid, gene16478-v1.0-hybrid, gene18529-v1.0-hybrid, gene19748-v1.0-hybrid, gene05751-v1.0-hybrid, gene29272-v1.0-hybrid, gene32082-v1.0-hybrid, gene15509-v1.0-hybrid, gene35182-v1.0-hybrid, gene22160-v1.0-hybrid, gene08489-v1.0-hybrid,
gene05153-v1.0-hybrid, gene07899-v1.0-hybrid, gene04786-v1.0-hybrid, gene01420-v1.0-hybrid, gene02520-v1.0-hybrid, gene13474-v1.0-hybrid, gene29103-v1.0-hybrid, gene21388-v1.0-hybrid, gene17395-v1.0-hybrid, gene30739-v1.0-hybrid, gene22685-v1.0-hybrid, gene10613-v1.0-hybrid, gene09390-v1.0-hybrid, gene04291-v1.0-hybrid, gene05240-v1.0-hybrid, gene14081-v1.0-hybrid, gene23617-v1.0-hybrid, gene08020-v1.0-hybrid, gene12211-v1.0-hybrid, gene21353-v1.0-hybrid, gene25173-v1.0-hybrid, gene26642-v1.0-hybrid, gene27473-v1.0-hybrid, gene06072-v1.0-hybrid, gene25111-v1.0-hybrid,
gene07727-v1.0-hybrid, gene07657-v1.0-hybrid, gene09480-v1.0-hybrid, gene14212-v1.0-hybrid, gene00920-v1.0-hybrid, gene31238-v1.0-hybrid, gene00301-v1.0-hybrid, gene11046-v1.0-hybrid, gene25484-v1.0-hybrid, gene19670-v1.0-hybrid, gene05450-v1.0-hybrid, gene27525-v1.0-hybrid, gene16705-v1.0-hybrid, gene29794-v1.0-hybrid, gene29601-v1.0-hybrid, gene15514-v1.0-hybrid, gene09850-v1.0-hybrid, gene20155-v1.0-hybrid, gene24729-v1.0-hybrid, gene22134-v1.0-hybrid, gene25800-v1.0-hybrid, gene03876-v1.0-hybrid, gene16566-v1.0-hybrid, gene13798-v1.0-hybrid, gene02166-v1.0-hybrid,
gene23065-v1.0-hybrid, gene03229-v1.0-hybrid, gene21613-v1.0-hybrid, gene12316-v1.0-hybrid, gene32175-v1.0-hybrid, gene14913-v1.0-hybrid, gene07388-v1.0-hybrid, gene11228-v1.0-hybrid, gene22714-v1.0-hybrid, gene28414-v1.0-hybrid, gene32273-v1.0-hybrid, gene32539-v1.0-hybrid, gene07801-v1.0-hybrid, gene14101-v1.0-hybrid, gene24891-v1.0-hybrid, gene27186-v1.0-hybrid, gene32188-v1.0-hybrid, gene07806-v1.0-hybrid, gene07676-v1.0-hybrid, gene09297-v1.0-hybrid, gene17099-v1.0-hybrid, gene25234-v1.0-hybrid, gene34089-v1.0-hybrid, gene19851-v1.0-hybrid, gene07763-v1.0-hybrid,
gene03490-v1.0-hybrid, gene17477-v1.0-hybrid, gene12728-v1.0-hybrid, gene11062-v1.0-hybrid, gene29067-v1.0-hybrid, gene29748-v1.0-hybrid, gene09230-v1.0-hybrid, gene29526-v1.0-hybrid, gene32204-v1.0-hybrid, gene16539-v1.0-hybrid, gene23374-v1.0-hybrid, gene16864-v1.0-hybrid, gene25376-v1.0-hybrid, gene03214-v1.0-hybrid, gene34442-v1.0-hybrid, gene17414-v1.0-hybrid, gene28208-v1.0-hybrid, gene13585-v1.0-hybrid, gene10806-v1.0-hybrid, gene17415-v1.0-hybrid, gene24887-v1.0-hybrid, gene21715-v1.0-hybrid, gene10130-v1.0-hybrid, gene31479-v1.0-hybrid, gene27306-v1.0-hybrid,
gene27765-v1.0-hybrid, gene23842-v1.0-hybrid
